Protein homeostasis > ubiquitin-proteasome system > ubiquitin-fold protein conjugation > ubiquitin conjugation (ubiquitylation) > ubiquitin-ligase E3 activities > RING-domain E3 ligase activities > RING-H2-class ligase activities > ubiquitin protein ligase (BRIZ)
Asparagus officinalis, MapMan bin assignment (PLAZA 5.0)

Identifier: 19.2.2.1.4.3.3.4
Parent bin: Protein homeostasis > ubiquitin-proteasome system > ubiquitin-fold protein conjugation > ubiquitin conjugation (ubiquitylation) > ubiquitin-ligase E3 activities > RING-domain E3 ligase activities > RING-H2-class ligase activities

Genes assigned to this bin (2):
- evm.TU.AsparagusV1_05.3315.V1.1
- evm.TU.AsparagusV1_08.1576.V1.1
